Sphingolipid metabolism

Organism: Nymphaea colorata
Source: Plant Reactome R-NCO-1119325; GO: sphingolipid metabolic process (GO:0006665)

Inferred computationally, by protein orthology, from the curated rice pathway; names of forms and residue numbers follow that pathway's proteins.

Parent pathway: Fatty acid and lipid metabolism

Steps, following the curated links (steps without a link are placed after those that make their inputs):

Step 1: Formation of 3-ketosphinganine
Reaction: L-Ser [cytosol] + PALM-CoA [cytosol] => 3-ketosphinganine [endoplasmic reticulum membrane] + CO2 [cytosol] + CoA-SH [cytosol]
Enzyme or catalyst: SPT [endoplasmic reticulum membrane], serine C-palmitoyltransferase activity (EC 2.3.1.50)
Where:
  L-Ser = L-serine zwitterion
  PALM-CoA = palmitoyl-CoA(4-)
  3-ketosphinganine = 3-dehydrosphinganine
  CoA-SH = coenzyme A(4-)
  SPT = any of Homologues of SPT, NC7G0236260, NC10G0145010
  Homologues of SPT = any of NC7G0236280, NC7G0236260

Step 2: Formation of sphinganine
Reaction: 3-ketosphinganine [endoplasmic reticulum membrane] + NADPH [cytosol] => SPA [endoplasmic reticulum membrane] + NADP+ [cytosol]
Enzyme or catalyst: NC1G0135340 [endoplasmic reticulum membrane], 3-dehydrosphinganine reductase activity (EC 1.1.1.102)
Where:
  SPA = sphinganine

Step 3: Formation of dihydroceramide
Reaction: SPA [endoplasmic reticulum membrane] + LCFA-CoA [cytosol] => DHCE [endoplasmic reticulum membrane] + CoA-SH [cytosol]
Enzyme or catalyst: SAT [endoplasmic reticulum membrane], sphingosine N-acyltransferase activity (EC 2.3.1.24)
Where:
  LCFA-CoA = long-chain fatty acyl-CoA
  DHCE = dihydroceramide
  SAT = any of NC8G0216620, NC3G0196810
Followed by: step 5, step 4

Step 4: Formation of phytoceramide
Reaction: O2 [cytosol] + DHCE [endoplasmic reticulum membrane] + NADPH [cytosol] => phytoceramide [endoplasmic reticulum membrane] + H2O + NADP+ [cytosol]
Enzyme or catalyst: FAH [endoplasmic reticulum membrane], fatty acid 2-hydroxylase activity
Where:
  FAH = any of NC2G0034300, NC2G0034080, NC6G0115210

Step 5: Formation of CERA
Reaction: DHCE [endoplasmic reticulum membrane] + O2 [cytosol] + NADPH [cytosol] => CERA [endoplasmic reticulum membrane] + H2O + NADP+ [cytosol]
Enzyme or catalyst: NC3G0142280 [endoplasmic reticulum membrane], sphingolipid delta-4 desaturase activity (EC 1.14.19.17)
Where:
  CERA = N-acylsphingoid

Step 6: Formation of SPAP
Reaction: SPA [endoplasmic reticulum membrane] + ATP [cytosol] => ADP [cytosol] + SPAP [cytosol]
Enzyme or catalyst: NC1G0135810 [cytosol], sphingosine kinase activity (EC 2.7.1.91)
Where:
  SPAP = sphinganine 1-phosphate(1-)

Members (11): NC10G0145010, NC1G0135340, NC1G0135810, NC2G0034080, NC2G0034300, NC3G0142280, NC3G0196810, NC6G0115210, NC7G0236260, NC7G0236280, NC8G0216620